Path2Models BMID000000140771: Bisphenol degradation
Organism: Acinetobacter sp. (strain ADP1)
4 reactions and 13 genes.
The model assigns no subsystems; reactions are grouped by the KEGG pathway of their KEGG reaction, so a group may be only a fragment of its pathway. Arrows are two-way because the pipeline did not curate directions.

- H(+) + 4-hydroxybenzoate + hydroquinone ⇌ 4-Hydroxyphenyl-4-hydroxybenzoate + H2O in the intracellular. R09105 (EC 3.1.1.-), encoded by areA or ACIAD_RS15960.
- H2O + 2,2-bis(4-hydroxyphenyl)-1-propanol + NAD(+) ⇌ H(+) + NADH(2-) + bisphenol A + dioxygen in the intracellular. R06884 (EC 1.14.13.-), encoded by ACIAD_RS07320 or ACIAD_RS07990.
- H(+) + NADH(2-) + 4'-hydroxyacetophenone ⇌ 4-(1-hydroxyethyl)phenol + NAD(+) in the intracellular. R06891 (EC 1.1.1.-), encoded by ACIAD_RS00625 or ACIAD_RS02000 or ACIAD_RS03915 or ACIAD_RS05800 or mgrA or ACIAD_RS07985 or ACIAD_RS08410 or ACIAD_RS09655 or ACIAD_RS16080.
- H2O + NADP(+) + 4-(1-hydroxyethyl)phenol ⇌ H(+) + dioxygen + NADPH + 4-ethylphenol in the intracellular. R06890 (EC 1.14.13.-), encoded by ACIAD_RS07320 or ACIAD_RS07990.

Genes: ACIAD_RS07320, ACIAD_RS07990, areA, ACIAD_RS15960, ACIAD_RS00625, ACIAD_RS02000, ACIAD_RS03915, ACIAD_RS05800, mgrA, ACIAD_RS07985, ACIAD_RS08410, ACIAD_RS09655, ACIAD_RS16080